Riboflavin biosynthesis in Modestobacter versicolor

Class: Cofactor biosynthesis. Proteins placed by automatic annotation (unreviewed entries).

Sub-pathway: 2-hydroxy-3-oxobutyl phosphate from D-ribulose 5-phosphate
Step 1 of 1: 3,4-dihydroxy-2-butanone-4-phosphate synthase (EC 4.1.99.12); GTP cyclohydrolase II (EC 3.5.4.25). Genes: ribBA (DMO24_19875, A0A323V450)
  D-ribulose 5-phosphate = (2S)-2-hydroxy-3-oxobutyl phosphate + formate + H(+) [RHEA:18457]
  GTP + 4 H2O = 2,5-diamino-6-hydroxy-4-(5-phosphoribosylamino)-pyrimidine + formate + 2 phosphate + 3 H(+) [RHEA:23704]

Sub-pathway: 5-amino-6-(D-ribitylamino)uracil from GTP
Step 2 of 4: diaminohydroxyphosphoribosylaminopyrimidine deaminase (EC 3.5.4.26); 5-amino-6-(5-phosphoribosylamino)uracil reductase (EC 1.1.1.193). Genes: ribD (DMO24_00715, A0A323VHA3)
  2,5-diamino-6-hydroxy-4-(5-phosphoribosylamino)-pyrimidine + H2O + H(+) = 5-amino-6-(5-phospho-D-ribosylamino)uracil + NH4(+) [RHEA:21868]
  5-amino-6-(5-phospho-D-ribitylamino)uracil + NADP(+) = 5-amino-6-(5-phospho-D-ribosylamino)uracil + NADPH + H(+) [RHEA:17845]

Sub-pathway: riboflavin from 2-hydroxy-3-oxobutyl phosphate and 5-amino-6-(D-ribitylamino)uracil
Step 1 of 2: 6,7-dimethyl-8-ribityllumazine synthase (EC 2.5.1.78). Genes: ribH (DMO24_19870, A0A323VHG5)
  (2S)-2-hydroxy-3-oxobutyl phosphate + 5-amino-6-(D-ribitylamino)uracil = 6,7-dimethyl-8-(1-D-ribityl)lumazine + phosphate + 2 H2O + H(+) [RHEA:26152]
